Pyrimidine synthesis in Lactobacillus camelliae DSM 22697 JCM 13995
Subsystem of AGORA2 Lactobacillus camelliae DSM 22697 JCM 13995, a genome-scale metabolic model of Lactobacillus camelliae DSM 22697 JCM 13995, version 2.01. It holds 17 reactions and 4 genes.
Reactions are grouped by the subsystem they have in other AGORA2 strains.

1. Orotidine-5-Phosphate Decarboxylase, EC 4.1.1.23
   H+ + Orotidine 5-phosphate => CO2 + UMP  (cytoplasm)
   Genes: JCM13995_RS10520
   Rhea 11599; KEGG R00965; MetaNetX MNXR102190

2. thymidine kinase GTPThymidine, EC 2.7.1.21
   GTP + Thymidine => dTMP + GDP + H+  (cytoplasm)

3. Uridine Kinase (ATP:Uridine), EC 2.7.1.213, 2.7.1.48
   ATP + Uridine => ADP + H+ + UMP  (cytoplasm)
   Genes: JCM13995_RS08005
   KEGG R00964; MetaNetX MNXR105162

4. cytidine kinase (dCTP:Cytidine), EC 2.7.1.48
   Cytidine + dCTP => CMP + dCDP + H+  (cytoplasm)
   Genes: JCM13995_RS08005
   MetaNetX MNXR73903

5. cytidine kinase (dUTP:Cytidine), EC 2.7.1.48
   Cytidine + dUTP => CMP + dUDP + H+  (cytoplasm)
   Genes: JCM13995_RS08005
   MetaNetX MNXR73904

6. cytidine kinase (dATP:Cytidine), EC 2.7.1.48
   Cytidine + dATP => CMP + dADP + H+  (cytoplasm)
   Genes: JCM13995_RS08005
   MetaNetX MNXR59265

7. cytidine kinase (dGTP:Cytidine), EC 2.7.1.48
   Cytidine + dGTP => CMP + dGDP + H+  (cytoplasm)
   Genes: JCM13995_RS08005
   MetaNetX MNXR73843

8. cytidine kinase (dTTP:Cytidine), EC 2.7.1.48
   Cytidine + dTTP => CMP + dTDP + H+  (cytoplasm)
   Genes: JCM13995_RS08005
   MetaNetX MNXR73844

9. uridine kinase (GTP:Uridine), EC 2.7.1.48
   GTP + Uridine => GDP + H+ + UMP  (cytoplasm)
   Genes: JCM13995_RS08005
   KEGG R00968; MetaNetX MNXR105163

10. uridine kinase (ITP:Uridine), EC 2.7.1.48
   ITP(3-) + Uridine => H+ + IDP(3-) + UMP  (cytoplasm)
   Genes: JCM13995_RS08005
   KEGG R00970; MetaNetX MNXR105164

11. uridine kinase (UTP:Uridine), EC 2.7.1.48
   Uridine + UTP => H+ + UDP + UMP  (cytoplasm)
   Genes: JCM13995_RS08005
   MetaNetX MNXR73712

12. uridine kinase (dCTP:Uridine), EC 2.7.1.48
   dCTP + Uridine => dCDP + H+ + UMP  (cytoplasm)
   Genes: JCM13995_RS08005
   MetaNetX MNXR73895

13. uridine kinase (dUTP:Uridine), EC 2.7.1.48
   dUTP + Uridine => dUDP + H+ + UMP  (cytoplasm)
   Genes: JCM13995_RS08005
   MetaNetX MNXR73896

14. uridine kinase (dATP:Uridine), EC 2.7.1.48
   dATP + Uridine => dADP + H+ + UMP  (cytoplasm)
   Genes: JCM13995_RS08005
   MetaNetX MNXR59266

15. uridine kinase (dGTP:Uridine), EC 2.7.1.48
   dGTP + Uridine => dGDP + H+ + UMP  (cytoplasm)
   Genes: JCM13995_RS08005
   MetaNetX MNXR73814

16. uridine kinase (dTTP:Uridine), EC 2.7.1.48
   dTTP + Uridine => dTDP + H+ + UMP  (cytoplasm)
   Genes: JCM13995_RS08005
   MetaNetX MNXR73845

17. yUMP synthetase, EC 4.2.1.70
   alpha-D-Ribose 5-phosphate + uracil <=> H2O + Pseudouridine 5-phosphate  (cytoplasm)
   Genes: (unknown gene and JCM13995_RS06850) or unknown genes and JCM13995_RS09020 and unknown genes
   MetaNetX MNXR70083

Genes: JCM13995_RS10520, JCM13995_RS08005, JCM13995_RS06850, JCM13995_RS09020